# Tryptophan metabolism - Microbacterium aurugineum
KEGG pathway maug00380
Organism: Microbacterium aurugineum (Prokaryotes > Bacteria > Actinomycetota > Microbacterium)
The steps and any description are KEGG's general ones. This genome's genes are matched to them by orthology.
Class: Metabolism > Amino acid metabolism

Tryptophan metabolism, tryptophan => kynurenine => 2-aminomuconate (module M00038, partly present)
1. L-Tryptophan => L-Formylkynurenine. L-Tryptophan + Oxygen <=> L-Formylkynurenine (R00678, EC 1.13.11.11). Catalysed by tryptophan 2,3-dioxygenase: KV397_02925.
2. L-Formylkynurenine => L-Kynurenine. Reaction R01959. No gene is listed for this step.
3. L-Kynurenine => 3-Hydroxy-L-kynurenine. Reaction R01960. No gene is listed for this step.
4. 3-Hydroxy-L-kynurenine => 3-Hydroxyanthranilate. 3-Hydroxy-L-kynurenine + H2O <=> 3-Hydroxyanthranilate + L-Alanine (R02668, EC 3.7.1.3). Catalysed by kynureninase: KV397_02915, kynU (KV397_17115).
5. 3-Hydroxyanthranilate => 2-Amino-3-carboxymuconate semialdehyde. 3-Hydroxyanthranilate + Oxygen <=> 2-Amino-3-carboxymuconate semialdehyde (R02665, EC 1.13.11.6). Catalysed by 3-hydroxyanthranilate 3,4-dioxygenase: KV397_17125.
6. 2-Amino-3-carboxymuconate semialdehyde => 2-Aminomuconate semialdehyde. 2-Amino-3-carboxymuconate semialdehyde <=> 2-Aminomuconate semialdehyde + CO2 (R04323, EC 4.1.1.45). Catalysed by aminocarboxymuconate-semialdehyde decarboxylase: KV397_17120.
7. 2-Aminomuconate semialdehyde => 2-Aminomuconate. 2-Aminomuconate semialdehyde + NAD+ + H2O <=> 2-Aminomuconate + H+ + NADH (R03889, EC 1.2.1.32). Catalysed by aminomuconate-semialdehyde/2-hydroxymuconate-6-semialdehyde dehydrogenase: KV397_17155.

Further reactions
  3-Hydroxyanthranilate => Cinnavalininate. 2 3-Hydroxyanthranilate + 4 Oxygen <=> Cinnavalininate + 2 Superoxide + 2 Hydrogen peroxide + 2 H+ (R02670, EC 1.11.1.6). Catalysed by catalase: KV397_00255.
  Indole-3-acetaldehyde => Indole-3-acetate. Indole-3-acetaldehyde + NAD+ + H2O <=> Indole-3-acetate + NADH + H+ (R02678, EC 1.2.1.3). Catalysed by aldehyde dehydrogenase (NAD+): KV397_06595, KV397_16505.
  (Indol-3-yl)acetamide => Indole-3-acetate. (Indol-3-yl)acetamide + H2O <=> Indole-3-acetate + Ammonia (R03096, EC 3.5.1.4). Catalysed by amidase: KV397_02930.
  L-Formylkynurenine => Formylanthranilate. L-Formylkynurenine + H2O <=> Formylanthranilate + L-Alanine (R03936, EC 3.7.1.3). Catalysed by kynureninase: KV397_02915, kynU.
  L-Kynurenine => Anthranilate. L-Kynurenine + H2O <=> Anthranilate + L-Alanine (R00987, EC 3.7.1.3). Catalysed by kynureninase: KV397_02915, kynU.
  2-Oxoadipate => Glutaryl-CoA. 2-Oxoadipate + CoA + NAD+ <=> Glutaryl-CoA + CO2 + NADH + H+ (R01933, EC 1.2.1.-). Catalysed by dihydrolipoyl dehydrogenase: lpdA (KV397_06140), lpdA (KV397_07505).
  Glutaryl-CoA => Crotonoyl-CoA. Glutaryl-CoA + Electron-transferring flavoprotein <=> Crotonoyl-CoA + Reduced electron-transferring flavoprotein + CO2 (R02488, EC 1.3.8.6). Catalysed by glutaryl-CoA dehydrogenase: KV397_12065, KV397_12190.
  Crotonoyl-CoA => (S)-3-Hydroxybutanoyl-CoA. (S)-3-Hydroxybutanoyl-CoA <=> Crotonoyl-CoA + H2O (R03026, EC 4.2.1.17). Catalysed by enoyl-CoA hydratase: KV397_01995.
  Acetoacetyl-CoA => Acetyl-CoA. 2 Acetyl-CoA <=> CoA + Acetoacetyl-CoA (R00238, EC 2.3.1.9). Catalysed by acetyl-CoA C-acetyltransferase: KV397_09205.
  2-Aminomuconate => gamma-Oxalocrotonate. 2-Aminomuconate + H2O <=> gamma-Oxalocrotonate + Ammonia (R03887, EC 3.5.99.5). Catalysed by 2-aminomuconate deaminase: KV397_17130.
  5-Hydroxyindoleacetaldehyde => 5-Hydroxyindoleacetate. 5-Hydroxyindoleacetaldehyde + NAD+ + H2O <=> 5-Hydroxyindoleacetate + H+ + NADH (R04903, EC 1.2.1.3). Catalysed by aldehyde dehydrogenase (NAD+): KV397_06595, KV397_16505.
